Phospholipid metabolism in Candidatus Nitrosotenuis cloacae

Class: Lipid metabolism. Proteins placed by automatic annotation (unreviewed entries).

Member: archaetidylinositol phosphate synthase (EC 2.7.8.39). Genes: SU86_001525 (A0A3G1B0W0)
  CDP-2,3-bis-O-(phytanyl)-sn-glycerol + 1D-myo-inositol 3-phosphate = saturated 1-archaetidyl-1D-myo-inositol 3-phosphate + CMP + H(+) [RHEA:36823]
